DNA replication in Paenibacillus algorifonticola

Class: Genetic information processing. Proteins placed by automatic annotation (unreviewed entries).

Member: ribonucleoside-diphosphate reductase (EC 1.17.4.1). Genes: SAMN04487969_101698 (A0A1I1YQ53), SAMN04487969_101699 (A0A1I1YRK2)
  a 2'-deoxyribonucleoside 5'-diphosphate + [thioredoxin]-disulfide + H2O = a ribonucleoside 5'-diphosphate + [thioredoxin]-dithiol [RHEA:23252]
